D-glucarate degradation in Delftia lacustris

Class: Carbohydrate acid metabolism. Proteins placed by automatic annotation (unreviewed entries).

Sub-pathway: 2,5-dioxopentanoate from D-glucarate
Step 2 of 2: 5-dehydro-4-deoxyglucarate dehydratase (EC 4.2.1.41). Genes: kdgD (I6G47_22965, A0A1H3IG61)
  5-dehydro-4-deoxy-D-glucarate + H(+) = 2,5-dioxopentanoate + CO2 + H2O [RHEA:24608]
